A KEGG organism pathway
Organism: Trichosporon asahii var. asahii (Eukaryotes > Fungi > Basidiomycetes > Tremellomycetes)
The steps and any description are KEGG's general ones. This genome's genes are matched to them by orthology.

Reaction sequence 1 (genes listed for only part of it)
1. D-Galacturonate => L-Galactonate. L-Galactonate + NADP+ <=> D-Galacturonate + NADPH + H+ (R07676, EC 1.1.1.-). Catalysed by D-galacturonate reductase: A1Q1_06298. Alternatively: L-Galactonate + NAD+ <=> D-Galacturonate + NADH + H+ (R10565, EC 1.1.1.-). Catalysed by D-galacturonate reductase: A1Q1_06298.
2. L-Galactonate => 2-Dehydro-3-deoxy-L-galactonate. L-Galactonate <=> 2-Dehydro-3-deoxy-L-galactonate + H2O (R10532, EC 4.2.1.146). Catalysed by L-galactonate dehydratase: A1Q1_01111.
3. 2-Dehydro-3-deoxy-L-galactonate => L-Glyceraldehyde. Reaction R10550. No gene is listed for this step.
4. L-Glyceraldehyde => Glycerol. L-Glyceraldehyde + NADPH + H+ <=> Glycerol + NADP+ (R10563, EC 1.1.1.372). Catalysed by L-glyceraldehyde reductase: A1Q1_07976.

Further reactions
UDP-glucose <=> UDP-glucuronate. UDP-glucose + H2O + 2 NAD+ <=> UDP-glucuronate + 2 NADH + 2 H+ (R00286, EC 1.1.1.22). Catalysed by UDPglucose 6-dehydrogenase: A1Q1_02671.
D-Glucuronate <=> L-Gulonate. L-Gulonate + NADP+ <=> D-Glucuronate + NADPH + H+ (R01481, EC 1.1.1.2). Catalysed by alcohol dehydrogenase (NADP+): A1Q1_00885, A1Q1_01031, A1Q1_01800, A1Q1_02115, A1Q1_03363.
Xylitol <=> D-Xylulose. Xylitol + NAD+ <=> D-Xylulose + NADH + H+ (R01896, EC 1.1.1.14, 1.1.1.9). Catalysed by L-iditol 2-dehydrogenase: A1Q1_05827; D-xylulose reductase: A1Q1_00129, A1Q1_03829, A1Q1_03910, A1Q1_06087.
D-Xylulose <=> D-Xylulose 5-phosphate. ATP + D-Xylulose <=> ADP + D-Xylulose 5-phosphate (R01639, EC 2.7.1.17). Catalysed by xylulokinase: A1Q1_06299.
D-Glucose 1-phosphate => UDP-glucose. UTP + D-Glucose 1-phosphate <=> Diphosphate + UDP-glucose (R00289, EC 2.7.7.9). Catalysed by UTP--glucose-1-phosphate uridylyltransferase: A1Q1_07213.
D-Xylonate <=> 2-Dehydro-3-deoxy-D-xylonate. D-Xylonate <=> 2-Dehydro-3-deoxy-D-xylonate + H2O (R02429, EC 4.2.1.82). Catalysed by xylonate dehydratase: A1Q1_07391.
D-Xylose => D-Xylonolactone. D-Xylose + NADP+ <=> D-Xylonolactone + NADPH + H+ (R01430, EC 1.1.1.179). Catalysed by D-xylose 1-dehydrogenase (NADP+, D-xylono-1,5-lactone-forming): A1Q1_02501.
2-Dehydro-3-deoxy-D-gluconate <=> (4S)-4,6-Dihydroxy-2,5-dioxohexanoate. 2-Dehydro-3-deoxy-D-gluconate + NAD+ <=> (4S)-4,6-Dihydroxy-2,5-dioxohexanoate + NADH + H+ (R01542, EC 1.1.1.127). Catalysed by 2-dehydro-3-deoxy-D-gluconate 5-dehydrogenase: A1Q1_03986, A1Q1_06838.
D-Ribulose 5-phosphate <=> D-Xylulose 5-phosphate (R01529, EC 5.1.3.1). Catalysed by ribulose-phosphate 3-epimerase: A1Q1_06891.
D-Ribulose <=> D-Ribulose 5-phosphate. ATP + D-Ribulose <=> ADP + D-Ribulose 5-phosphate (R01526, EC 2.7.1.47). Catalysed by D-ribulokinase: A1Q1_05905.
L-Arabitol <=> L-Xylulose. L-Arabitol + NAD+ <=> L-Xylulose + NADH + H+ (R01903, EC 1.1.1.12). Catalysed by L-arabinitol 4-dehydrogenase: A1Q1_07273.
D-Arabitol <=> D-Ribulose. D-Arabitol + NAD+ <=> D-Ribulose + NADH + H+ (R07134, EC 1.1.1.250). Catalysed by D-arabinitol 2-dehydrogenase: A1Q1_06193.
D-Arabitol <=> D-Xylulose. D-Arabitol + NADP+ <=> D-Xylulose + NADPH + H+ (R07143, EC 1.1.1.287). Catalysed by D-arabinitol dehydrogenase (NADP+): A1Q1_00927.
D-Arabitol <=> D-Ribulose. D-Arabitol + NADP+ <=> D-Ribulose + NADPH + H+ (R07144, EC 1.1.1.287). Catalysed by D-arabinitol dehydrogenase (NADP+): A1Q1_00927.

The pathway described above: Pentose and glucuronate interconversions - Trichosporon asahii var. asahii
KEGG pathway tasa00040
Class: Metabolism > Carbohydrate metabolism
